N-acetylneuraminate degradation in Granulicella mallensis MP5ACTX8

Class: Amino-sugar metabolism. Proteins placed by automatic annotation (unreviewed entries).

Sub-pathway: D-fructose 6-phosphate from N-acetylneuraminate
Step 3 of 5: N-acylglucosamine-6-phosphate 2-epimerase (EC 5.1.3.9). Genes: AciX8_2535 (G8P055)
  an N-acyl-D-glucosamine 6-phosphate = an N-acyl-D-mannosamine 6-phosphate [RHEA:23932]
